RNA processing > organelle machinery > plastidial mRNA stabilisation > ribonucleoprotein (CP31)
Solanum tuberosum, MapMan bin assignment (PLAZA 5.0)

Identifier: 16.11.2.2
Parent bin: RNA processing > organelle machinery > plastidial mRNA stabilisation

Genes assigned to this bin (1):
- LOC102598291 (28 kDa ribonucleoprotein, chloroplastic-like)
